Pathway: Tyrosine metabolism - Mariniblastus fucicola
KEGG pathway mff00350
Organism: Mariniblastus fucicola (Prokaryotes > Bacteria > Planctomycetota > Mariniblastus)
Projected from a reference pathway through KEGG orthologs, so not all of it need apply to this organism.
Class: Metabolism > Amino acid metabolism

[Reactions]
- L-Tyrosine <=> 3-(4-Hydroxyphenyl)pyruvate. L-Tyrosine + 2-Oxoglutarate <=> 3-(4-Hydroxyphenyl)pyruvate + L-Glutamate (R00734, EC 2.6.1.1). Catalysed by aspartate aminotransferase: aspC_1 (MFFC18_15770), MFFC18_42120; aspartate aminotransferase: aspC_2 (MFFC18_15950).
- 3-(4-Hydroxyphenyl)pyruvate => Homogentisate. 3-(4-Hydroxyphenyl)pyruvate + Oxygen <=> Homogentisate + CO2 (R02521, EC 1.13.11.27). Catalysed by 4-hydroxyphenylpyruvate dioxygenase: hpd (MFFC18_30900).
- Homogentisate => 4-Maleylacetoacetate. Homogentisate + Oxygen <=> 4-Maleylacetoacetate (R02519, EC 1.13.11.5). Catalysed by homogentisate 1,2-dioxygenase: hmgA (MFFC18_30920).
- 3,4-Dihydroxyphenylacetaldehyde => 3,4-Dihydroxyphenylacetate. 3,4-Dihydroxyphenylacetaldehyde + NAD+ + H2O <=> 3,4-Dihydroxyphenylacetate + NADH + H+ (R03300, EC 1.2.1.39). Catalysed by phenylacetaldehyde dehydrogenase: feaB (MFFC18_05950).
- 4-Hydroxyphenylacetaldehyde <=> 4-Hydroxyphenylacetate. 4-Hydroxyphenylacetaldehyde + NAD+ + H2O <=> 4-Hydroxyphenylacetate + NADH + H+ (R02695, EC 1.2.1.39). Catalysed by phenylacetaldehyde dehydrogenase: feaB.
- Succinate semialdehyde => Succinate. Succinate semialdehyde + NAD+ + H2O <=> Succinate + NADH + H+ (R00713, EC 1.2.1.16). Catalysed by succinate-semialdehyde dehydrogenase / glutarate-semialdehyde dehydrogenase: gabD1 (MFFC18_29800).
- Succinate semialdehyde => Succinate. Succinate semialdehyde + NADP+ + H2O <=> Succinate + NADPH + H+ (R00714, EC 1.2.1.16, 1.2.1.79). Catalysed by succinate-semialdehyde dehydrogenase / glutarate-semialdehyde dehydrogenase: gabD1.
- 3,4-Dihydroxyphenylethyleneglycol <=> 3,4-Dihydroxymandelaldehyde. 3,4-Dihydroxyphenylethyleneglycol + NAD+ <=> 3,4-Dihydroxymandelaldehyde + NADH + H+ (R04880, EC 1.1.1.1). Catalysed by alcohol dehydrogenase, propanol-preferring: MFFC18_15010.
